7,8-dihydroneopterin triphosphate biosynthesis in Cupriavidus metallidurans CH34

Class: Cofactor biosynthesis. Proteins placed by automatic annotation (unreviewed entries).

Sub-pathway: 7,8-dihydroneopterin triphosphate from GTP
Step 1 of 1: GTP cyclohydrolase I (EC 3.5.4.16). Genes: folE (Rmet_3990, Q1LG68)
  GTP + H2O = 7,8-dihydroneopterin 3'-triphosphate + formate + H(+) [RHEA:17473]
